Histidine biosynthesis in Clostridium ultunense Esp

Genome GCF_900120235.1 (Tissierellia); 2 of 11 orthologous groups present.

- PrsA, Phosphoribosylpyrophosphate synthetase (COG0462; EC 2.7.6.1): CUESP1_RS14355 (WP_005587629.1, 315 aa)
- HIS2, Histidinol phosphatase, PHP family (COG1387; EC 3.1.3.15): CUESP1_RS01070 (WP_005588322.1, 245 aa), CUESP1_RS04895 (WP_005584431.1, 244 aa), CUESP1_RS14765 (WP_005587376.1, 266 aa)
Not found in this genome: HisG (COG0040), HisI2 (COG0140), HisI1 (COG0139), HisA (COG0106), HisF (COG0107), HisH (COG0118), HisB2 (COG0131), HisB1/GmhB (COG0241), HisD (COG0141)
